L-valine biosynthesis

Organism: Lactococcus lactis 1064-C11
Source: Lactococcus_lactis_1064_C11_PGDB PathoLogic 1.0 (computationally predicted pathway/genome database)

Reaction steps:
1. H+ + 2 pyruvate => (S)-2-acetolactate + CO2 (EC 2.2.1.6; ACETOLACTSYN-RXN)
   enzyme: Acetolactate synthase large subunit, encoded by ilvB (PPHIGDPK_01513)
   enzyme: Acetolactate synthase small subunit, encoded by ilvH (PPHIGDPK_01514)
   enzyme: Acetolactate synthase, encoded by alsS (PPHIGDPK_00138)
2. (S)-2-acetolactate + NADPH + H+ => (2R)-2,3-dihydroxy-3-methylbutanoate + NADP+ (EC 1.1.1.86; ACETOLACTREDUCTOISOM-RXN)
   enzyme: Ketol-acid reductoisomerase (NADP(+)), encoded by ilvC (PPHIGDPK_01515)
3. (2R)-2,3-dihydroxy-3-methylbutanoate => 3-methyl-2-oxobutanoate + H2O (EC 4.2.1.9; DIHYDROXYISOVALDEHYDRAT-RXN)
   enzyme: Dihydroxy-acid dehydratase, encoded by ilvD (PPHIGDPK_01512)
4. L-glutamate + 3-methyl-2-oxobutanoate <=> L-valine + 2-oxoglutarate (EC 2.6.1.42; BRANCHED-CHAINAMINOTRANSFERVAL-RXN)
   enzyme: Branched-chain-amino-acid aminotransferase, encoded by ilvE (PPHIGDPK_01380)

Genes (6): ilvB, ilvH, alsS, ilvC, ilvD, ilvE

Identifier: VALSYN-PWY
Pathway class: L-valine Biosynthesis
Part of: superpathway of branched chain amino acid biosynthesis
Linked pathways: 3-methyl-2-oxobutanoate -> phosphopantothenate biosynthesis I -> L-leucine biosynthesis
Evidence: computational
